# Pentose and glucuronate interconversions - Moritella viscosa
KEGG pathway mvs00040
Organism: Moritella viscosa (Prokaryotes > Bacteria > other Gammaproteobacteria > Moritella)
Derived from the reference map by orthology, which does not show that the pathway is active here.
Class: Metabolism > Carbohydrate metabolism

[Reactions]
  UDP-glucose <=> UDP-glucuronate. UDP-glucose + H2O + 2 NAD+ <=> UDP-glucuronate + 2 NADH + 2 H+ (R00286, EC 1.1.1.22). Catalysed by UDPglucose 6-dehydrogenase: ugd (MVIS_3748), ugd (MVIS_3761).
  D-Glucose 1-phosphate => UDP-glucose. UTP + D-Glucose 1-phosphate <=> Diphosphate + UDP-glucose (R00289, EC 2.7.7.9). Catalysed by UTP--glucose-1-phosphate uridylyltransferase: galU (MVIS_3746).
  2,5-Dioxopentanoate => 2-Oxoglutarate. 2,5-Dioxopentanoate + NAD+ + H2O <=> 2-Oxoglutarate + NADH + H+ (R11768, EC 1.2.1.-). Catalysed by alpha-ketoglutaric semialdehyde dehydrogenase: MVIS_2874.
  D-Ribulose 5-phosphate <=> D-Xylulose 5-phosphate (R01529, EC 5.1.3.1). Catalysed by ribulose-phosphate 3-epimerase: rpe (MVIS_4129).
